Organism: Sus scrofa

Receptors in cell-cell communication lists:
- ASTN1: listed by ConnectomeDB2025; inferred from the human pair; PMID 30262652
- [this ligand]: listed by ConnectomeDB2025; inferred from the human pair; PMID 12095980
- CDH4: listed by ConnectomeDB2025; inferred from the human pair; PMID 10662782
- KLRG1: listed by ConnectomeDB2025; inferred from the human pair; PMID 16461340, 19855082

Ligand: CDH2